Organism: Sulfuracidifex tepidarius IC-007, genome GCF_008326385.1 (Crenarchaeota); 18 of 33 orthologous groups of one pathway present.

- RplA, Ribosomal protein L1 (COG0081): F1551_RS04975 (WP_149564793.1, 219 aa)
- RplB, Ribosomal protein L2 (COG0090): F1551_RS07500 (WP_054844950.1, 237 aa)
- RplC, Ribosomal protein L3 (COG0087): F1551_RS07515 (WP_054844947.1, 337 aa)
- RplD, Ribosomal protein L4 (COG0088): F1551_RS07510 (WP_149565125.1, 264 aa)
- RplE, Ribosomal protein L5 (COG0094): F1551_RS07450 (WP_054844960.1, 181 aa)
- RplF, Ribosomal protein L6P/L9E (COG0097): F1551_RS07435 (WP_054844961.1, 181 aa)
- RplJ, Ribosomal protein L10 (COG0244): F1551_RS04970 (WP_054845575.1, 332 aa)
- RplK, Ribosomal protein L11 (COG0080): F1551_RS04980 (WP_054845577.1, 170 aa)
- RplM, Ribosomal protein L13 (COG0102): F1551_RS08935 (WP_149528642.1, 153 aa)
- RplN, Ribosomal protein L14 (COG0093): F1551_RS07465 (WP_054844957.1, 138 aa)
- RplO, Ribosomal protein L15 (COG0200): F1551_RS07405 (WP_054844966.1, 144 aa)
- RplP, Ribosomal protein L16/L10AE (COG0197): F1551_RS06690 (WP_054845087.1, 171 aa)
- RplR, Ribosomal protein L18 (COG0256): F1551_RS07420 (WP_054844964.1, 196 aa)
- RplV, Ribosomal protein L22 (COG0091): F1551_RS07490 (WP_054844952.1, 157 aa)
- RplW, Ribosomal protein L23 (COG0089): F1551_RS07505 (WP_149528584.1, 83 aa)
- RplX, Ribosomal protein L24 (COG0198): F1551_RS07460 (WP_054844958.1, 134 aa)
- RpmC, Ribosomal protein L29 (COG0255): F1551_RS07480 (WP_054844954.1, 75 aa)
- RpmD, Ribosomal protein L30/L7E (COG1841): F1551_RS07410 (WP_149564856.1, 154 aa)
Not found in this genome: RplI (COG0359), RplL (COG0222), RplQ (COG0203), RplS (COG0335), RplT (COG0292), RplU (COG0261), RplY (COG1825), RpmA (COG0211), RpmB (COG0227), RpmE (COG0254), RpmF (COG0333), RpmG (COG0267), RpmH (COG0230), RpmI (COG0291), RpmJ (COG0257)

Pathway or system: Ribosome 50S subunit.
